A KEGG organism pathway
Organism: Sphingomonas daechungensis (Prokaryotes > Bacteria > Alphaproteobacteria > Sphingomonas)
Projected from a reference pathway through KEGG orthologs, so not all of it need apply to this organism.
Only part of this genome's gene assignments is listed here.

Reactions:
* 4-Maleylacetoacetate <=> 4-Fumarylacetoacetate (R03181, EC 5.2.1.2). Catalysed by maleylacetoacetate isomerase: maiA (H9L15_07500).

The pathway described above: Styrene degradation - Sphingomonas daechungensis
KEGG pathway sdh00643
Class: Metabolism > Xenobiotics biodegradation and metabolism
